EMBL GEMs Azorhizobium caulinodans ORS 571: Citric Acid Cycle
Organism: Azorhizobium caulinodans ORS 571
12 reactions and 13 genes.
The model file names no subsystems; reactions are grouped by the subsystem or pathway that their identifiers have in BiGG, VMH, KEGG or MetaCyc, so a group may be only a fragment of its pathway.

1. Oxoglutarate dehydrogenase (dihydrolipoamide S-succinyltransferase) (AKGDb), EC 2.3.1.61
   Coenzyme A + S Succinyldihydrolipoamide -> Succinyl-CoA + Dihydrolipoamide  (cytosol)
   Genes: WP_012172531.1

2. Succinyl-CoA synthetase (ADP-forming) (SUCOAS), EC 6.2.1.5
   ATP + Coenzyme A + Succinate <-> ADP + Phosphate + Succinyl-CoA  (cytosol)
   Genes: WP_012172535.1 and WP_043879654.1

3. Fumarase (FUM), EC 4.2.1.2
   Fumarate + H2O <-> L-Malate  (cytosol)
   Genes: WP_012170429.1 or WP_012171090.1

4. Malate dehydrogenase (MDH), EC 1.1.1.37
   L-Malate + Nicotinamide adenine dinucleotide <-> H+ + Nicotinamide adenine dinucleotide - reduced + Oxaloacetate  (cytosol)
   Genes: WP_012172536.1 or WP_012172706.1 or WP_043879132.1

5. Citrate synthase (CS), EC 2.3.3.3
   Acetyl-CoA + H2O + Oxaloacetate -> Citrate + Coenzyme A + H+  (cytosol)
   Genes: WP_012170238.1

6. Aconitase (ACONT), EC 4.2.1.3
   Citrate <-> Isocitrate  (cytosol)
   Genes: WP_043879775.1

7. Aconitase (half-reaction B, Isocitrate hydro-lyase) (ACONTb), EC 4.2.1.3
   Cis-Aconitate + H2O <-> Isocitrate  (cytosol)
   Genes: WP_043879775.1

8. Isocitrate dehydrogenase (NADP) (ICDHyr), EC 1.1.1.42
   Isocitrate + Nicotinamide adenine dinucleotide phosphate <-> 2-Oxoglutarate + CO2 + Nicotinamide adenine dinucleotide phosphate - reduced  (cytosol)
   Genes: WP_012170393.1

9. Aconitase (half-reaction A, Citrate hydro-lyase) (ACONTa), EC 4.2.1.3
   Citrate <-> Cis-Aconitate + H2O  (cytosol)
   Genes: WP_043879775.1

10. Citrate lyase (CITL), EC 4.1.3.6
   Citrate -> Acetate + Oxaloacetate  (cytosol)
   Genes: WP_012170369.1

11. Malate dehydrogenase (ubiquinone 8 as acceptor) (MDH2)
   L-Malate + Ubiquinone-8 -> Oxaloacetate + Ubiquinol-8  (cytosol)
   Genes: WP_012170427.1

12. Malate dehydrogenase (menaquinone 8 as acceptor) (MDH3)
   L-Malate + Menaquinone 8 -> Menaquinol 8 + Oxaloacetate  (cytosol)
   Genes: WP_012170427.1

Genes: WP_043879775.1, WP_012172531.1, WP_012170369.1, WP_012170238.1, WP_012170429.1, WP_012171090.1, WP_012170393.1, WP_012172536.1, WP_012172706.1, WP_043879132.1, WP_012170427.1, WP_012172535.1, WP_043879654.1